# Atrazine degradation - Profundibacter amoris
KEGG pathway pamo00791
Organism: Profundibacter amoris (Prokaryotes > Bacteria > Alphaproteobacteria > Profundibacter)
Derived from the reference map by orthology, which does not show that the pathway is active here.
Only part of this genome's gene assignments is listed here.
Class: Metabolism > Xenobiotics biodegradation and metabolism

[Reactions]
- Urea => CO2. Urea + H2O <=> CO2 + 2 Ammonia (R00131, EC 3.5.1.5). Catalysed by urease subunit alpha: ureC (BAR1_01430); urease subunit beta: BAR1_01440; urease subunit gamma: BAR1_01445.
- Urea => HCO3-. Urea + 2 H2O <=> HCO3- + 2 Ammonia (R13420, EC 3.5.1.5). Catalysed by urease subunit alpha: ureC; urease subunit beta: BAR1_01440; urease subunit gamma: BAR1_01445.
